Organism: Thermofilum adornatum 1910b, genome GCF_000446015.1 (Crenarchaeota); 3 of 12 orthologous groups of one pathway present.

- ArgD, Acetylornithine aminotransferase (COG0160; EC 2.6.1.11): N186_RS03995 (WP_020962491.1, 443 aa)
- ArgE, Acetylornithine deacetylase (COG0624; EC 3.5.1.16): N186_RS02500 (WP_020962202.1, 401 aa)
- ArgF, Ornithine carbamoyltransferase (COG0078; EC 2.1.3.3): N186_RS02975 (WP_020962292.1, 319 aa)
Not found in this genome: ArgA (COG1246), ArgJ (COG1364), ArgB (COG0548), ArgC (COG0002), ArgD (COG4992), CarA (COG0505), CarB (COG0458), ArgG (COG0137), ArgH (COG0165)

Pathway or system: Arginine biosynthesis.
